NAD biosynthesis in Gottfriedia acidiceleris LH14

Genome GCF_023115465.1 (Bacilli); 7 of 9 orthologous groups present.

- NadB, Aspartate oxidase (COG0029; EC 1.4.3.16): MY490_RS05395 (WP_248268308.1, 493 aa)
- NadA, Quinolinate synthase (COG0379; EC 2.5.1.72): MY490_RS05405 (WP_248268310.1, 369 aa)
- NadC, Nicotinate-nucleotide pyrophosphorylase (COG0157; EC 2.4.2.19): MY490_RS05400 (WP_248268309.1, 275 aa)
- PncB, Nicotinate phosphoribosyltransferase (COG1488; EC 6.3.4.21): MY490_RS03860 (WP_248268056.1, 371 aa), MY490_RS17555 (WP_248266830.1, 489 aa)
- NadD, Nicotinate mononucleotide adenylyltransferase (COG1057; EC 2.7.7.18): MY490_RS17560 (WP_056471873.1, 209 aa)
- NadE, NAD+ synthase (COG0171; EC 6.3.1.5): MY490_RS17565 (WP_282439809.1, 273 aa)
- PncC, Nicotinamide mononucleotide deamidase (COG1546; EC 3.5.1.42): MY490_RS14335 (WP_248266333.1, 419 aa)
Not found in this genome: NadR (COG1056), NadR3 (COG3172)
